Organism: Cenarchaeum symbiosum A, genome GCA_000200715.1 (Nitrososphaerota); 3 of 18 orthologous groups of one pathway present.

- VirB4, Type IV secretion system ATPase VirB4 (COG3451): CENSYa_0669 (ABK77302.1, 634 aa)
- VirB11, Type IV secretion system ATPase VirB11/Archaellum biosynthesis ATPase ArlI/FlaI (COG0630): CENSYa_0667 (ABK77300.1, 480 aa)
- VirD4, Type IV secretion/DNA transfer system ATPase VirD4/TraG/TraD (COG3505): CENSYa_0695 (ABK77328.1, 883 aa)
Not found in this genome: VirB1 (COG6031), VirB2 (COG3838), VirB3 (COG3702), VirB5 (COG6032), VirB6 (COG3704), VirB7 (COG6033), VirB8 (COG3736), VirB9 (COG3504), VirB10 (COG2948), VirD2 (COG3843), VirJ (COG3946), TraF (COG4959), TrbD (COG5268), TrbF (COG3701), TrbL (COG3846)

Pathway or system: Type IV secretion system.
